Organism: Zoysia japonica

Inferred computationally, by protein orthology, from the curated rice pathway; names of forms and residue numbers follow that pathway's proteins.

Steps, following the curated links (steps without a link are placed after those that make their inputs):

Step 1: genistein+dimethylallyl-PP->lupiwighteone+diphosphate
genistein + DMAPP => lupiwighteone + PPi
Compartment: cytosol
Where:
  DMAPP = prenyl diphosphate
Followed by: step 2, step 3

Step 2: genistein+dimethylallyl-PP->isowighteone+diphosphate
genistein + DMAPP => isowighteone + PPi
Compartment: cytosol
Followed by: step 3

Step 3: genistein+dimethylallyl-PP->wighteone+diphosphate
genistein + DMAPP => wighteone + PPi
Compartment: cytosol

Step 4: 2'-hydroxygenistein+dimethylallyl-PP->luteone+diphosphate
2'-hydroxygenistein + DMAPP => luteone + PPi
Compartment: cytosol

Step 5: 2'-hydroxygenistein+dimethylallyl-PP->phaseoluteone+diphosphate
2'-hydroxygenistein + DMAPP => phaseoluteone + PPi
Compartment: cytosol

Name of the pathway: Wighteone and luteone biosynthesis
Plant Reactome R-ZJA-1119472; GO: flavonoid phytoalexin biosynthetic process (GO:0009716)

Part of: Secondary metabolism